Pathway: Mismatch repair - Pedobacter endophyticus
KEGG pathway pex03430
Organism: Pedobacter endophyticus (Prokaryotes > Bacteria > Bacteroidota > Pedobacter)
Genes are placed on KEGG's reference pathway by orthology. The organism may not use every step.
Class: Genetic Information Processing > Replication and repair

[Genes]
mutS (IZT61_01815): DNA mismatch repair protein MutS [K03555]
IZT61_03920: endonuclease MutS2 [K07456]
mutL (IZT61_17090): DNA mismatch repair endonuclease MutL [K03572]
IZT61_05265: UvrD-helicase domain-containing protein [K03657; EC 5.6.2.4]
recJ (IZT61_17225): single-stranded-DNA-specific exonuclease RecJ [K07462; EC 3.1.-.-]
ssb (IZT61_11930): single-stranded DNA-binding protein [K03111]
ssb (IZT61_18900): single-stranded DNA-binding protein [K03111]
IZT61_02330: DNA polymerase III subunit alpha [K02337; EC 2.7.7.7]
dnaE (IZT61_07160): DNA polymerase III subunit alpha [K02337; EC 2.7.7.7]
dnaN (IZT61_06960): DNA polymerase III subunit beta [K02338; EC 2.7.7.7]
IZT61_18955: DNA polymerase III subunit gamma/tau [K02343; EC 2.7.7.7]
holA (IZT61_22005): DNA polymerase III subunit delta [K02340; EC 2.7.7.7]
IZT61_13620: hypothetical protein [K02341; EC 2.7.7.7]
IZT61_05780: DNA polymerase III subunit epsilon [K02342; EC 2.7.7.7]
IZT61_05880: GIY-YIG nuclease family protein [K02342; EC 2.7.7.7]
ligA (IZT61_07565): NAD-dependent DNA ligase LigA [K01972; EC 6.5.1.2]
